1-deoxy-D-xylulose 5-phosphate biosynthesis in Anaerobacillus alkalidiazotrophicus

Class: Metabolic intermediate biosynthesis. Proteins placed by automatic annotation (unreviewed entries).

Sub-pathway: 1-deoxy-D-xylulose 5-phosphate from D-glyceraldehyde 3-phosphate and pyruvate
Step 1 of 1: 1-deoxy-D-xylulose-5-phosphate synthase (EC 2.2.1.7). Genes: dxs (BKP45_09625, A0A1S2M9G8)
  D-glyceraldehyde 3-phosphate + pyruvate + H(+) = 1-deoxy-D-xylulose 5-phosphate + CO2 [RHEA:12605]
